IMP biosynthesis via salvage pathway in Pseudoalteromonas translucida TAC125

Class: Purine metabolism. Proteins placed by automatic annotation (unreviewed entries).

Sub-pathway: IMP from inosine
Step 1 of 1: inosine kinase (EC 2.7.1.73). Genes: gsk (PSHAa2334, Q3IHY8)
  inosine + ATP = IMP + ADP + H(+) [RHEA:21140]
  guanosine + ATP = GMP + ADP + H(+) [RHEA:27710]
